Glycine, serine and threonine metabolism - Mycosarcoma maydis
KEGG pathway uma00260
Organism: Mycosarcoma maydis (Eukaryotes > Fungi > Basidiomycetes > Ustilaginomycetes)
Projected from a reference pathway through KEGG orthologs, so not all of it need apply to this organism.
Only part of this genome's gene assignments is listed here.
Class: Metabolism > Amino acid metabolism

Threonine biosynthesis, aspartate => homoserine => threonine (module M00018, complete in this genome)
(1) L-Aspartate => 4-Phospho-L-aspartate. ATP + L-Aspartate <=> ADP + 4-Phospho-L-aspartate (R00480, EC 2.7.2.4). Catalysed by aspartate kinase: UMAG_00872.
(2) 4-Phospho-L-aspartate => L-Aspartate 4-semialdehyde. L-Aspartate 4-semialdehyde + Orthophosphate + NADP+ <=> 4-Phospho-L-aspartate + NADPH + H+ (R02291, EC 1.2.1.11). Catalysed by aspartate-semialdehyde dehydrogenase: UMAG_04899.
(3) L-Aspartate 4-semialdehyde <=> L-Homoserine. L-Homoserine + NAD+ <=> L-Aspartate 4-semialdehyde + NADH + H+ (R01773, EC 1.1.1.3). Catalysed by homoserine dehydrogenase: UMAG_01708. Alternatively: L-Homoserine + NADP+ <=> L-Aspartate 4-semialdehyde + NADPH + H+ (R01775, EC 1.1.1.3). Catalysed by homoserine dehydrogenase: UMAG_01708.
(4) L-Homoserine => O-Phospho-L-homoserine. ATP + L-Homoserine <=> ADP + O-Phospho-L-homoserine (R01771, EC 2.7.1.39). Catalysed by homoserine kinase: UMAG_10985.
(5) O-Phospho-L-homoserine => L-Threonine. O-Phospho-L-homoserine + H2O <=> L-Threonine + Orthophosphate (R01466, EC 4.2.3.1). Catalysed by threonine synthase: UMAG_11142.

Glycine cleavage system (module M00621, complete in this genome)
(1) Glycine + Lipoylprotein <=> [Protein]-S8-aminomethyldihydrolipoyllysine + CO2 (R03425, EC 1.4.4.2). Catalysed by glycine cleavage system P protein (glycine dehydrogenase): UMAG_04175.
(2) [Protein]-S8-aminomethyldihydrolipoyllysine + Tetrahydrofolate <=> Dihydrolipoylprotein + 5,10-Methylenetetrahydrofolate + Ammonia (R04125, EC 2.1.2.10). Catalysed by glycine cleavage system T protein (aminomethyltransferase): UMAG_00430.
(3) Dihydrolipoylprotein => Lipoylprotein. Dihydrolipoylprotein + NAD+ <=> Lipoylprotein + NADH + H+ (R03815, EC 1.8.1.4). Catalysed by dihydrolipoyl dehydrogenase: UMAG_02461.
(4) From the substrate of step 2: Glycine + Tetrahydrofolate => Ammonia + 5,10-Methylenetetrahydrofolate. Glycine + Tetrahydrofolate + NAD+ <=> 5,10-Methylenetetrahydrofolate + Ammonia + CO2 + NADH + H+ (R01221, EC 1.4.1.27). Catalysed by glycine cleavage system P protein (glycine dehydrogenase): UMAG_04175; dihydrolipoyl dehydrogenase: UMAG_02461; glycine cleavage system T protein (aminomethyltransferase): UMAG_00430; glycine cleavage system H protein: UMAG_10961.

Cysteine biosynthesis, homocysteine + serine => cysteine (module M00338, complete in this genome)
(1) L-Serine + L-Homocysteine => L-Cystathionine. L-Serine + L-Homocysteine <=> L-Cystathionine + H2O (R01290, EC 4.2.1.22). Catalysed by cystathionine beta-synthase: UMAG_02792.
(2) L-Cystathionine <=> L-Cysteine. L-Cystathionine + H2O <=> L-Cysteine + Ammonia + 2-Oxobutanoate (R01001, EC 4.4.1.1). Catalysed by cystathionine gamma-lyase: UMAG_10589.

Serine biosynthesis, glycerate-3P => serine (module M00020, partly present)
(1) 3-Phospho-D-glycerate <=> 3-Phosphonooxypyruvate. 3-Phospho-D-glycerate + NAD+ <=> 3-Phosphonooxypyruvate + NADH + H+ (R01513, EC 1.1.1.95). Catalysed by D-3-phosphoglycerate dehydrogenase / 2-oxoglutarate reductase: UMAG_01233.
(2) 3-Phosphonooxypyruvate <=> O-Phospho-L-serine. O-Phospho-L-serine + 2-Oxoglutarate <=> 3-Phosphonooxypyruvate + L-Glutamate (R04173, EC 2.6.1.52). Catalysed by phosphoserine aminotransferase: UMAG_05531.
(3) O-Phospho-L-serine => L-Serine. Reaction R00582.

Further reactions
- Glycine <=> L-Serine. 5,10-Methylenetetrahydrofolate + Glycine + H2O <=> Tetrahydrofolate + L-Serine (R00945, EC 2.1.2.1). Catalysed by glycine hydroxymethyltransferase: UMAG_10586.
- L-Serine => Pyruvate. L-Serine <=> Pyruvate + Ammonia (R00220, EC 4.3.1.17, 4.3.1.19). Catalysed by threonine dehydratase: UMAG_05113; L-serine/L-threonine ammonia-lyase: UMAG_01692.
- Betaine aldehyde => Betaine. Betaine aldehyde + NAD+ + H2O <=> Betaine + NADH + 2 H+ (R02565, EC 1.2.1.8). Catalysed by aldehyde dehydrogenase family 7 member A1: UMAG_03665.
- Betaine aldehyde => Betaine. Betaine aldehyde + NADP+ + H2O <=> Betaine + NADPH + 2 H+ (R02566, EC 1.2.1.8). Catalysed by aldehyde dehydrogenase family 7 member A1: UMAG_03665.
- L-Threonine <=> Glycine. L-Threonine <=> Glycine + Acetaldehyde (R00751, EC 4.1.2.48). Catalysed by threonine aldolase: UMAG_04787.
- Glycine => Glyoxylate. Glycine + H2O + Oxygen <=> Glyoxylate + Ammonia + Hydrogen peroxide (R00366, EC 1.4.3.3). Catalysed by D-amino-acid oxidase: UMAG_05703, UMAG_11649.
- Aminoacetone => Methylglyoxal. Aminoacetone + H2O + Oxygen <=> Methylglyoxal + Ammonia + Hydrogen peroxide (R02529, EC 1.4.3.21, 1.4.3.4). Catalysed by monoamine oxidase: UMAG_05423; primary-amine oxidase: UMAG_03524, UMAG_11068.
- Glycine <=> Glyoxylate. Glycine + 2-Oxoglutarate <=> Glyoxylate + L-Glutamate (R00372, EC 2.6.1.44). Catalysed by alanine-glyoxylate transaminase / serine-glyoxylate transaminase / serine-pyruvate transaminase: UMAG_10290.
- Glycine => 5-Aminolevulinate. Succinyl-CoA + Glycine <=> 5-Aminolevulinate + CoA + CO2 (R00830, EC 2.3.1.37). Catalysed by 5-aminolevulinate synthase: UMAG_05059.
- Glycine <=> L-Allothreonine. L-Allothreonine <=> Glycine + Acetaldehyde (R06171, EC 4.1.2.48). Catalysed by threonine aldolase: UMAG_04787.
- L-Allothreonine => L-2-Amino-3-oxobutanoic acid. L-Allothreonine + NADP+ <=> L-2-Amino-3-oxobutanoic acid + NADPH + H+ (R10851, EC 1.1.1.381). Catalysed by 3-hydroxy acid dehydrogenase / malonic semialdehyde reductase: UMAG_12236.
- L-Threonine => 2-Oxobutanoate. L-Threonine <=> 2-Oxobutanoate + Ammonia (R00996, EC 4.3.1.19). Catalysed by threonine dehydratase: UMAG_05113; L-serine/L-threonine ammonia-lyase: UMAG_01692.
- L-Serine <=> Hydroxypyruvate. L-Serine + Pyruvate <=> Hydroxypyruvate + L-Alanine (R00585, EC 2.6.1.51). Catalysed by alanine-glyoxylate transaminase / serine-glyoxylate transaminase / serine-pyruvate transaminase: UMAG_10290.
- L-Serine <=> Glycine. L-Serine + Glyoxylate <=> Hydroxypyruvate + Glycine (R00588, EC 2.6.1.45). Catalysed by alanine-glyoxylate transaminase / serine-glyoxylate transaminase / serine-pyruvate transaminase: UMAG_10290.
- L-Serine => L-Cysteine. L-Serine + Hydrogen sulfide <=> L-Cysteine + H2O (R00891, EC 4.2.1.22). Catalysed by cystathionine beta-synthase: UMAG_02792.
- L-Serine => Phosphatidylserine. CDP-diacylglycerol + L-Serine <=> CMP + Phosphatidylserine (R01800, EC 2.7.8.8). Catalysed by CDP-diacylglycerol---serine O-phosphatidyltransferase: UMAG_04590.
- L-Serine => L-Tryptophan. L-Serine + Indoleglycerol phosphate <=> L-Tryptophan + D-Glyceraldehyde 3-phosphate + H2O (R02722, EC 4.2.1.20). Catalysed by tryptophan synthase: UMAG_04584.
- D-Glycerate <=> Hydroxypyruvate. D-Glycerate + NAD+ <=> Hydroxypyruvate + NADH + H+ (R01388, EC 1.1.1.81). Catalysed by glyoxylate/hydroxypyruvate reductase: UMAG_04061, UMAG_05037.
- D-Glycerate <=> Hydroxypyruvate. D-Glycerate + NADP+ <=> Hydroxypyruvate + NADPH + H+ (R01392, EC 1.1.1.79, 1.1.1.81). Catalysed by glyoxylate/hydroxypyruvate reductase: UMAG_04061, UMAG_05037.
- D-Glycerate => 3-Phospho-D-glycerate. ATP + D-Glycerate <=> ADP + 3-Phospho-D-glycerate (R01514, EC 2.7.1.31). Catalysed by D-glycerate 3-kinase: UMAG_01824.
- 2-Phospho-D-glycerate <=> 3-Phospho-D-glycerate (R01518, EC 5.4.2.11). Catalysed by 2,3-bisphosphoglycerate-dependent phosphoglycerate mutase: UMAG_05339.

Modules complete in this genome
- Cysteine biosynthesis, homocysteine + serine => cysteine (M00338)
- Threonine biosynthesis, aspartate => homoserine => threonine (M00018)
- Glycine cleavage system (M00621)
